LPS lipid A biosynthesis in Candidatus Marinarcus aquaticus

Class: Bacterial outer membrane biogenesis. Proteins placed by automatic annotation (unreviewed entries).

Member: UDP-N-acetylglucosamine diphosphorylase (EC 2.7.7.23); glucosamine-1-phosphate N-acetyltransferase (EC 2.3.1.157). Genes: glmU (CRV04_12675, A0A4Q0XPS0)
  N-acetyl-alpha-D-glucosamine 1-phosphate + UTP + H(+) = UDP-N-acetyl-alpha-D-glucosamine + diphosphate [RHEA:13509]
  alpha-D-glucosamine 1-phosphate + acetyl-CoA = N-acetyl-alpha-D-glucosamine 1-phosphate + CoA + H(+) [RHEA:13725]
Member: UDP-3-O-(3-hydroxymyristoyl)glucosamine N-acyltransferase (EC 2.3.1.191). Genes: lpxD (CRV04_04120, A0A4Q0XS41)
  a UDP-3-O-[(3R)-3-hydroxyacyl]-alpha-D-glucosamine + a (3R)-hydroxyacyl-[ACP] = a UDP-2-N,3-O-bis[(3R)-3-hydroxyacyl]-alpha-D-glucosamine + holo-[ACP] + H(+) [RHEA:53836]
